# Other glycan degradation - Streptomyces decoyicus
KEGG pathway sdw00511
Organism: Streptomyces decoyicus (Prokaryotes > Bacteria > Actinomycetota > Streptomyces)
Derived from the reference map by orthology, which does not show that the pathway is active here.
Class: Metabolism > Glycan biosynthesis and metabolism

Genes
- K7C20_30445: exo-alpha-sialidase [K01186; EC 3.2.1.18]
- K7C20_31910: DUF4981 domain-containing protein [K01190; EC 3.2.1.23]
- K7C20_23120: family 20 glycosylhydrolase [K12373; EC 3.2.1.52]
- K7C20_13305: beta-N-acetylhexosaminidase [K12373; EC 3.2.1.52]
- K7C20_14005: beta-N-acetylhexosaminidase [K12373; EC 3.2.1.52]
- K7C20_29160: alpha-mannosidase [K01191; EC 3.2.1.24]
- K7C20_33510: alpha-mannosidase [K01191; EC 3.2.1.24]
- K7C20_31400: alpha-L-fucosidase [K01206; EC 3.2.1.51]
- K7C20_12850: alpha-L-fucosidase [K01206; EC 3.2.1.51]
- K7C20_31305: glucosylceramidase [K01201; EC 3.2.1.45]
